A KEGG organism pathway
Organism: Billgrantia sulfidoxydans (Prokaryotes > Bacteria > other Gammaproteobacteria > Billgrantia)
Genes are placed on KEGG's reference pathway by orthology. The organism may not use every step.

Genes
  nth (HNO51_11830): endonuclease III [K10773; EC 3.2.2.-, 4.2.99.18]
  ung (HNO51_09475): uracil-DNA glycosylase [K03648; EC 3.2.2.27]
  mutY (HNO51_19435): A/G-specific adenine glycosylase [K03575; EC 3.2.2.31]
  mutM (HNO51_02400): bifunctional DNA-formamidopyrimidine glycosylase/DNA-(apurinic or apyrimidinic site) lyase [K10563; EC 3.2.2.23, 4.2.99.18]
  nei (HNO51_10855): endonuclease VIII [K05522; EC 3.2.2.-, 4.2.99.18]
  HNO51_04810: DNA-3-methyladenine glycosylase 2 family protein [K01247; EC 3.2.2.21]
  HNO51_03930: DNA-3-methyladenine glycosylase 2 family protein [K13529; EC 3.2.2.21]
  HNO51_17925: DNA-3-methyladenine glycosylase I [K01246; EC 3.2.2.20]
  xthA (HNO51_07795): exodeoxyribonuclease III [K01142; EC 3.1.11.2]
  xth (HNO51_20465): exodeoxyribonuclease III [K01142; EC 3.1.11.2]
  nfo (HNO51_03890): deoxyribonuclease IV [K01151; EC 3.1.21.2]
  polA (HNO51_19380): DNA polymerase I [K02335; EC 2.7.7.7]
  HNO51_02255: DHH family phosphoesterase [K07462; EC 3.1.-.-]
  ligA (HNO51_02970): NAD-dependent DNA ligase LigA [K01972; EC 6.5.1.2]

The pathway described above: Base excision repair - Billgrantia sulfidoxydans
KEGG pathway hsx03410
Class: Genetic Information Processing > Replication and repair

Base excision repair (BER) is the predominant DNA damage repair pathway for the processing of small base lesions, derived from oxidation and alkylation damages. BER is normally defined as DNA repair initiated by lesion-specific DNA glycosylases and completed by either of the two sub-pathways: short-patch BER where only one nucleotide is replaced and long-patch BER where 2-13 nucleotides are replaced. Each sub-pathway of BER relies on the formation of protein complexes that assemble at the site of the DNA lesion and facilitate repair in a coordinated fashion. This process of complex formation appears to provide an increase in specificity and efficiency to the BER pathway, thereby facilitating the maintenance of genome integrity by preventing the accumulation of highly toxic repair intermediates.
